# Valine, leucine and isoleucine degradation - Caulobacter flavus
KEGG pathway cfh00280
Organism: Caulobacter flavus (Prokaryotes > Bacteria > Alphaproteobacteria > Caulobacter)
Projected from a reference pathway through KEGG orthologs, so not all of it need apply to this organism.
Class: Metabolism > Amino acid metabolism

Propanoyl-CoA metabolism, propanoyl-CoA => succinyl-CoA (module M00741, complete in this genome):
Step 1: Propanoyl-CoA => (S)-Methylmalonyl-CoA. ATP + Propanoyl-CoA + HCO3- <=> ADP + Orthophosphate + (S)-Methylmalonyl-CoA (R01859, EC 6.4.1.3). Catalysed by propionyl-CoA carboxylase alpha subunit: C1707_13495, C1707_25005; propionyl-CoA carboxylase beta subunit: C1707_13500, C1707_13835.
Step 2: (S)-Methylmalonyl-CoA <=> (R)-Methylmalonyl-CoA. (R)-Methylmalonyl-CoA <=> (S)-Methylmalonyl-CoA (R02765, EC 5.1.99.1). Catalysed by methylmalonyl-CoA/ethylmalonyl-CoA epimerase: mce (C1707_17015).
Step 3: (R)-Methylmalonyl-CoA <=> Succinyl-CoA (R00833, EC 5.4.99.2). Catalysed by methylmalonyl-CoA mutase: C1707_11845, C1707_11850.

Leucine degradation, leucine => acetoacetate + acetyl-CoA (module M00036, partly present):
Step 1: L-Leucine <=> 4-Methyl-2-oxopentanoate. L-Leucine + 2-Oxoglutarate <=> 4-Methyl-2-oxopentanoate + L-Glutamate (R01090, EC 2.6.1.42). Catalysed by branched-chain amino acid aminotransferase: C1707_02560, C1707_07805.
Step 2: 4-Methyl-2-oxopentanoate + Enzyme N6-(lipoyl)lysine => [Dihydrolipoyllysine-residue (2-methylpropanoyl)transferase] S-(3-methylbutanoyl)dihydrolipoyllysine. Reaction R07601 then R07602. No gene is listed for this step.
Step 3: [Dihydrolipoyllysine-residue (2-methylpropanoyl)transferase] S-(3-methylbutanoyl)dihydrolipoyllysine => 3-Methylbutanoyl-CoA + Enzyme N6-(dihydrolipoyl)lysine. Reaction R04097. No gene is listed for this step.
Step 4: Enzyme N6-(dihydrolipoyl)lysine => Enzyme N6-(lipoyl)lysine. Enzyme N6-(dihydrolipoyl)lysine + NAD+ <=> Enzyme N6-(lipoyl)lysine + NADH + H+ (R07618, EC 1.8.1.4). Catalysed by dihydrolipoyl dehydrogenase: C1707_07525, lpdA (C1707_18520).
Step 5: From the product of step 3: 3-Methylbutanoyl-CoA => 3-Methylcrotonyl-CoA. 3-Methylbutanoyl-CoA + FAD <=> 3-Methylcrotonyl-CoA + FADH2 (R04095, EC 1.3.8.4, 1.3.8.7). Catalysed by acyl-CoA dehydrogenase: C1707_10690, C1707_24175; isovaleryl-CoA dehydrogenase: C1707_24955.
Step 6: 3-Methylcrotonyl-CoA => 3-Methylglutaconyl-CoA. ATP + 3-Methylcrotonyl-CoA + HCO3- <=> ADP + Orthophosphate + 3-Methylglutaconyl-CoA (R04138, EC 6.4.1.4). Catalysed by 3-methylcrotonyl-CoA carboxylase alpha subunit: C1707_22920; 3-methylcrotonyl-CoA carboxylase beta subunit: C1707_24910.
Step 7: 3-Methylglutaconyl-CoA <=> (S)-3-Hydroxy-3-methylglutaryl-CoA. (S)-3-Hydroxy-3-methylglutaryl-CoA <=> 3-Methylglutaconyl-CoA + H2O (R02085, EC 4.2.1.18). Catalysed by methylglutaconyl-CoA hydratase: C1707_24905.
Step 8: (S)-3-Hydroxy-3-methylglutaryl-CoA => Acetoacetate. (S)-3-Hydroxy-3-methylglutaryl-CoA <=> Acetyl-CoA + Acetoacetate (R01360, EC 4.1.3.4). Catalysed by hydroxymethylglutaryl-CoA lyase: C1707_07220, C1707_14905.

Further reactions:
L-Leucine <=> 4-Methyl-2-oxopentanoate. L-Leucine + H2O + NAD+ <=> 4-Methyl-2-oxopentanoate + Ammonia + NADH + H+ (R01088, EC 1.4.1.9). Catalysed by leucine dehydrogenase: C1707_13470.
(S)-2-Methylbutanoyl-CoA => 2-Methylbut-2-enoyl-CoA. (S)-2-Methylbutanoyl-CoA + Acceptor <=> 2-Methylbut-2-enoyl-CoA + Reduced acceptor (R03172, EC 1.3.8.7). Catalysed by acyl-CoA dehydrogenase: C1707_10690, C1707_24175.
2-Methylbut-2-enoyl-CoA => (2S,3S)-3-Hydroxy-2-methylbutanoyl-CoA. (2S,3S)-3-Hydroxy-2-methylbutanoyl-CoA <=> 2-Methylbut-2-enoyl-CoA + H2O (R04204, EC 4.2.1.17). Catalysed by 3-hydroxyacyl-CoA dehydrogenase / enoyl-CoA hydratase / 3-hydroxybutyryl-CoA epimerase: C1707_08620.
(2S,3S)-3-Hydroxy-2-methylbutanoyl-CoA <=> 2-Methylacetoacetyl-CoA. (2S,3S)-3-Hydroxy-2-methylbutanoyl-CoA + NAD+ <=> 2-Methylacetoacetyl-CoA + NADH + H+ (R04203, EC 1.1.1.35). Catalysed by 3-hydroxyacyl-CoA dehydrogenase / enoyl-CoA hydratase / 3-hydroxybutyryl-CoA epimerase: C1707_08620.
2-Methylacetoacetyl-CoA => Propanoyl-CoA + Acetyl-CoA. Propanoyl-CoA + Acetyl-CoA <=> CoA + 2-Methylacetoacetyl-CoA (R00927, EC 2.3.1.16). Catalysed by acetyl-CoA acyltransferase: C1707_03900.
Acetyl-CoA <=> Acetoacetyl-CoA. 2 Acetyl-CoA <=> CoA + Acetoacetyl-CoA (R00238, EC 2.3.1.16, 2.3.1.9). Catalysed by acetyl-CoA C-acetyltransferase: C1707_03900, C1707_00260, C1707_07245, C1707_07265, C1707_08615, C1707_11050, C1707_16850, C1707_18115, C1707_20070.
2-Methylpropanoyl-CoA => 2-Methylprop-2-enoyl-CoA. 2-Methylpropanoyl-CoA + Acceptor <=> 2-Methylprop-2-enoyl-CoA + Reduced acceptor (R02661, EC 1.3.8.7). Catalysed by acyl-CoA dehydrogenase: C1707_10690, C1707_24175.
2-Methylprop-2-enoyl-CoA => (S)-3-Hydroxyisobutyryl-CoA. 2-Methylprop-2-enoyl-CoA + H2O <=> (S)-3-Hydroxyisobutyryl-CoA (R04224, EC 4.2.1.17). Catalysed by 3-hydroxyacyl-CoA dehydrogenase / enoyl-CoA hydratase / 3-hydroxybutyryl-CoA epimerase: C1707_08620.
(S)-3-Hydroxyisobutyrate <=> (S)-Methylmalonate semialdehyde. (S)-3-Hydroxyisobutyrate + NAD+ <=> (S)-Methylmalonate semialdehyde + NADH + H+ (R05066, EC 1.1.1.31). Catalysed by 3-hydroxyisobutyrate dehydrogenase: mmsB (C1707_22410).
(S)-Methylmalonate semialdehyde => Methylmalonate. (S)-Methylmalonate semialdehyde + NAD+ + H2O <=> Methylmalonate + NADH + H+ (R03869, EC 1.2.1.3). Catalysed by aldehyde dehydrogenase (NAD+): C1707_02745.
3-Methylcrotonyl-CoA <=> 3-Hydroxyisovaleryl-CoA. 3-Hydroxyisovaleryl-CoA <=> 3-Methylcrotonyl-CoA + H2O (R04137, EC 4.2.1.17). Catalysed by 3-hydroxyacyl-CoA dehydrogenase / enoyl-CoA hydratase / 3-hydroxybutyryl-CoA epimerase: C1707_08620.
Acetoacetate <=> Acetoacetyl-CoA. Succinyl-CoA + Acetoacetate <=> Succinate + Acetoacetyl-CoA (R00410, EC 2.8.3.5). Catalysed by 3-oxoacid CoA-transferase subunit A: C1707_04800; 3-oxoacid CoA-transferase subunit B: C1707_04795.
L-Valine <=> 3-Methyl-2-oxobutanoic acid. L-Valine + 2-Oxoglutarate <=> 3-Methyl-2-oxobutanoic acid + L-Glutamate (R01214, EC 2.6.1.42). Catalysed by branched-chain amino acid aminotransferase: C1707_02560, C1707_07805.
L-Valine <=> 3-Methyl-2-oxobutanoic acid. L-Valine + H2O + NAD+ <=> 3-Methyl-2-oxobutanoic acid + Ammonia + NADH + H+ (R01434, EC 1.4.1.9). Catalysed by leucine dehydrogenase: C1707_13470.
2-Methyl-3-oxopropanoate => Propanoyl-CoA. 2-Methyl-3-oxopropanoate + CoA + NAD+ <=> Propanoyl-CoA + CO2 + NADH + H+ (R00922, EC 1.2.1.27). Catalysed by malonate-semialdehyde dehydrogenase (acetylating) / methylmalonate-semialdehyde dehydrogenase: mmsA (C1707_18365).
L-Isoleucine <=> (S)-3-Methyl-2-oxopentanoic acid. L-Isoleucine + 2-Oxoglutarate <=> (S)-3-Methyl-2-oxopentanoic acid + L-Glutamate (R02199, EC 2.6.1.42). Catalysed by branched-chain amino acid aminotransferase: C1707_02560, C1707_07805.
L-3-Aminoisobutanoate <=> (S)-Methylmalonate semialdehyde. L-Alanine + (S)-Methylmalonate semialdehyde <=> Pyruvate + L-3-Aminoisobutanoate (R04187, EC 2.6.1.18). Catalysed by beta-alanine--pyruvate transaminase: C1707_11910.

Compounds on the reference map, across all species:
Acetyl-CoA; Thiamin diphosphate; Succinyl-CoA; Propanoyl-CoA; L-Leucine; 3-Methyl-2-oxobutanoic acid; Acetoacetate; L-Valine; 4-Methyl-2-oxopentanoate; Acetoacetyl-CoA; 2-Methyl-3-oxopropanoate; (S)-3-Hydroxy-3-methylglutaryl-CoA; L-Isoleucine; 2-Methylpropanoyl-CoA; (S)-3-Methyl-2-oxopentanoic acid; (S)-Methylmalonyl-CoA; (R)-3-Amino-2-methylpropanoate; (R)-Methylmalonyl-CoA; Methylmalonate; 3-Methylbutanoyl-CoA; 3-Methylcrotonyl-CoA; 3-Methylglutaconyl-CoA; L-3-Aminoisobutanoate; 2-Methylacetoacetyl-CoA; 2-Methylbut-2-enoyl-CoA; 2-Methylprop-2-enoyl-CoA; (2S,3S)-3-Hydroxy-2-methylbutanoyl-CoA; Branched chain fatty acid; 3-Hydroxyisovaleryl-CoA; (S)-3-Hydroxyisobutyryl-CoA; (S)-3-Hydroxyisobutyrate; (S)-Methylmalonate semialdehyde; Enzyme N6-(lipoyl)lysine; Enzyme N6-(dihydrolipoyl)lysine; 3-Methyl-1-hydroxybutyl-ThPP; [Dihydrolipoyllysine-residue (2-methylpropanoyl)transferase] S-(3-methylbutanoyl)dihydrolipoyllysine; 2-Methyl-1-hydroxypropyl-ThPP; [Dihydrolipoyllysine-residue (2-methylpropanoyl)transferase] S-(2-methylpropanoyl)dihydrolipoyllysine; 2-Methyl-1-hydroxybutyl-ThPP; [Dihydrolipoyllysine-residue (2-methylpropanoyl)transferase] S-(2-methylbutanoyl)dihydrolipoyllysine; (S)-2-Methylbutanoyl-CoA; 3-Hydroxyisovalerate

Modules complete in this genome:
Propanoyl-CoA metabolism, propanoyl-CoA => succinyl-CoA (M00741)

Related pathways:
Citrate cycle (TCA cycle); Pyrimidine metabolism; Valine, leucine and isoleucine biosynthesis; Propanoate metabolism; Terpenoid backbone biosynthesis
